Glycine cleavage in Ensifer adhaerens Casida A

Genome GCF_000697965.2 (Alphaproteobacteria); 5 of 5 orthologous groups present.

- GcvP1, Glycine cleavage system protein P (pyridoxal-binding), N-terminal domain (COG0403; EC 1.4.4.2): FA04_RS07440 (WP_034794312.1, 954 aa)
- GcvP2, Glycine cleavage system protein P (pyridoxal-binding), C-terminal domain (COG1003; EC 1.4.4.2): FA04_RS07440 (WP_034794312.1, 954 aa)
- GcvT, Glycine cleavage system protein T (aminomethyltransferase) (COG0404; EC 2.1.2.10): FA04_RS07430 (WP_034794307.1, 379 aa), FA04_RS11585 (WP_034792080.1, 815 aa), FA04_RS11590 (WP_034792077.1, 815 aa), FA04_RS13225 (WP_034798835.1, 808 aa), FA04_RS13235 (WP_034798840.1, 985 aa), FA04_RS13520 (WP_034798942.1, 853 aa), FA04_RS15470 (WP_034786875.1, 997 aa), FA04_RS31330 (WP_034794731.1, 816 aa)
- GcvH, Glycine cleavage system protein H (lipoate-binding) (COG0509): FA04_RS07435 (WP_034794310.1, 120 aa)
- Lpd, Dihydrolipoyl dehydrogenase (COG1249; EC 1.8.1.4): FA04_RS06070 (WP_034795808.1, 481 aa), FA04_RS06600 (WP_034796590.1, 471 aa), FA04_RS08110 (WP_034795096.1, 462 aa), FA04_RS15940 (WP_034787174.1, 464 aa), FA04_RS16570 (WP_034802544.1, 468 aa), FA04_RS22475 (WP_034799502.1, 458 aa), FA04_RS30240 (WP_034799963.1, 467 aa), FA04_RS30310 (WP_034799979.1, 661 aa)
